# Arginine and proline metabolism - Tenacibaculum mesophilum
KEGG pathway tmp00330
Organism: Tenacibaculum mesophilum (Prokaryotes > Bacteria > Bacteroidota > Tenacibaculum)
Derived from the reference map by orthology, which does not show that the pathway is active here.
Only part of this genome's gene assignments is listed here.
Class: Metabolism > Amino acid metabolism

[Proline metabolism (module M00972, complete in this genome)]
Step 1: L-Ornithine <=> L-Glutamate 5-semialdehyde. L-Ornithine + 2-Oxoglutarate <=> L-Glutamate 5-semialdehyde + L-Glutamate (R00667, EC 2.6.1.13). Catalysed by ornithine--oxo-acid transaminase: rocD (F9Y86_14235).
Step 2: L-Glutamate 5-semialdehyde <=> (S)-1-Pyrroline-5-carboxylate. L-Glutamate 5-semialdehyde <=> (S)-1-Pyrroline-5-carboxylate + H2O (R03314). Non-enzymatic.
Step 3: (S)-1-Pyrroline-5-carboxylate <=> L-Proline. L-Proline + NAD+ <=> (S)-1-Pyrroline-5-carboxylate + NADH + H+ (R01248, EC 1.5.1.2). Catalysed by pyrroline-5-carboxylate reductase: proC (F9Y86_14375). Alternatively: L-Proline + NADP+ <=> (S)-1-Pyrroline-5-carboxylate + NADPH + H+ (R01251, EC 1.5.1.2). Catalysed by pyrroline-5-carboxylate reductase: proC.
Step 4: L-Proline => (S)-1-Pyrroline-5-carboxylate. L-Proline + Quinone <=> (S)-1-Pyrroline-5-carboxylate + Hydroquinone (R01253, EC 1.5.5.2). Catalysed by proline dehydrogenase: F9Y86_00675.

[Further reactions]
- L-Arginine => Agmatine. L-Arginine <=> Agmatine + CO2 (R00566, EC 4.1.1.19). Catalysed by arginine decarboxylase: F9Y86_11455.
- N4-Acetylaminobutanal => 4-Acetamidobutanoate. N4-Acetylaminobutanal + NAD+ + H2O <=> 4-Acetamidobutanoate + NADH + H+ (R05050, EC 1.2.1.3). Catalysed by aldehyde dehydrogenase (NAD+): F9Y86_05555.
- L-Glutamate 5-semialdehyde => L-Glutamate. L-Glutamate 5-semialdehyde + NADP+ + H2O <=> L-Glutamate + NADPH + H+ (R13148, EC 1.2.1.88). Catalysed by 1-pyrroline-5-carboxylate dehydrogenase: pruA (F9Y86_06235).
- L-Arginine => L-Ornithine. L-Arginine + H2O <=> L-Ornithine + Urea (R00551, EC 3.5.3.1). Catalysed by arginase: F9Y86_12190.
- 4-Guanidinobutanamide => 4-Guanidinobutanoate. 4-Guanidinobutanamide + H2O <=> 4-Guanidinobutanoate + Ammonia (R03180, EC 3.5.1.4). Catalysed by amidase: F9Y86_02800.
- 4-Aminobutyraldehyde => 4-Aminobutanoate. 4-Aminobutyraldehyde + NADP+ + H2O <=> 4-Aminobutanoate + NADPH + H+ (R01986, EC 1.2.1.3). Catalysed by aldehyde dehydrogenase (NAD+): F9Y86_05555.
- 4-Aminobutyraldehyde => 4-Aminobutanoate. 4-Aminobutyraldehyde + NAD+ + H2O <=> 4-Aminobutanoate + NADH + H+ (R02549, EC 1.2.1.3). Catalysed by aldehyde dehydrogenase (NAD+): F9Y86_05555.
- Putrescine => N-Acetylputrescine. Acetyl-CoA + Putrescine <=> CoA + N-Acetylputrescine (R01154, EC 2.3.1.57). Catalysed by diamine N-acetyltransferase: F9Y86_13360.
- N1-(3-Aminopropyl)agmatine => Urea + Spermidine. N1-(3-Aminopropyl)agmatine + H2O <=> Spermidine + Urea (R10347, EC 3.5.3.24). Catalysed by N1-aminopropylagmatine ureohydrolase: speB (F9Y86_11450).
- L-Glutamate 5-semialdehyde => L-Glutamate. L-Glutamate 5-semialdehyde + NAD+ + H2O <=> L-Glutamate + NADH + H+ (R00245, EC 1.2.1.88). Catalysed by 1-pyrroline-5-carboxylate dehydrogenase: pruA.
- (S)-1-Pyrroline-5-carboxylate => L-Glutamate. (S)-1-Pyrroline-5-carboxylate + NAD+ + 2 H2O <=> L-Glutamate + NADH + H+ (R00707, EC 1.2.1.88). Catalysed by 1-pyrroline-5-carboxylate dehydrogenase: pruA.
- L-1-Pyrroline-3-hydroxy-5-carboxylate => Hydroxyproline. Hydroxyproline + NAD+ <=> L-1-Pyrroline-3-hydroxy-5-carboxylate + NADH + H+ (R03291, EC 1.5.1.2). Catalysed by pyrroline-5-carboxylate reductase: proC.
- L-1-Pyrroline-3-hydroxy-5-carboxylate => Hydroxyproline. Hydroxyproline + NADP+ <=> L-1-Pyrroline-3-hydroxy-5-carboxylate + NADPH + H+ (R03293, EC 1.5.1.2). Catalysed by pyrroline-5-carboxylate reductase: proC.
- L-4-Hydroxyglutamate semialdehyde => L-erythro-4-Hydroxyglutamate. L-erythro-4-Hydroxyglutamate + NADH + H+ <=> L-4-Hydroxyglutamate semialdehyde + NAD+ + H2O (R05051, EC 1.2.1.88). Catalysed by 1-pyrroline-5-carboxylate dehydrogenase: pruA.
- L-erythro-4-Hydroxyglutamate => (4R)-4-Hydroxy-2-oxoglutarate. L-erythro-4-Hydroxyglutamate + 2-Oxoglutarate <=> (4R)-4-Hydroxy-2-oxoglutarate + L-Glutamate (R05052, EC 2.6.1.1). Catalysed by aspartate aminotransferase: F9Y86_01495, F9Y86_06285.
- L-1-Pyrroline-3-hydroxy-5-carboxylate => L-erythro-4-Hydroxyglutamate. L-1-Pyrroline-3-hydroxy-5-carboxylate + NAD+ + 2 H2O <=> L-erythro-4-Hydroxyglutamate + NADH + H+ (R04444, EC 1.2.1.88). Catalysed by 1-pyrroline-5-carboxylate dehydrogenase: pruA.
- L-1-Pyrroline-3-hydroxy-5-carboxylate => L-erythro-4-Hydroxyglutamate. L-1-Pyrroline-3-hydroxy-5-carboxylate + NADP+ + 2 H2O <=> L-erythro-4-Hydroxyglutamate + NADPH + H+ (R04445, EC 1.2.1.88). Catalysed by 1-pyrroline-5-carboxylate dehydrogenase: pruA.
- L-Proline <=> D-Proline (R01255, EC 5.1.1.4). Catalysed by proline racemase: F9Y86_10270.

[Modules complete in this genome]
- Proline degradation, proline => glutamate (M00970)
- Proline metabolism (M00972)
